Tyrosine metabolism - Luteibacter aegosomatissinici
KEGG pathway laeo00350
Organism: Luteibacter aegosomatissinici (Prokaryotes > Bacteria > other Gammaproteobacteria > Luteibacter)
Derived from the reference map by orthology, which does not show that the pathway is active here.
Only part of this genome's gene assignments is listed here.
Class: Metabolism > Amino acid metabolism

Tyrosine degradation, tyrosine => homogentisate (module M00044, partly present)
(1) L-Tyrosine <=> 3-(4-Hydroxyphenyl)pyruvate. L-Tyrosine + 2-Oxoglutarate <=> 3-(4-Hydroxyphenyl)pyruvate + L-Glutamate (R00734, EC 2.6.1.9). Catalysed by histidinol-phosphate aminotransferase: hisC (L2Y97_06985), hisC (L2Y97_07115).
(2) 3-(4-Hydroxyphenyl)pyruvate => Homogentisate. 3-(4-Hydroxyphenyl)pyruvate + Oxygen <=> Homogentisate + CO2 (R02521, EC 1.13.11.27). Catalysed by 4-hydroxyphenylpyruvate dioxygenase: hppD (L2Y97_04150).
(3) Homogentisate => 4-Maleylacetoacetate. Homogentisate + Oxygen <=> 4-Maleylacetoacetate (R02519, EC 1.13.11.5). Catalysed by homogentisate 1,2-dioxygenase: hmgA (L2Y97_04155).
(4) 4-Maleylacetoacetate <=> 4-Fumarylacetoacetate (R03181, EC 5.2.1.2). Catalysed by maleylacetoacetate isomerase: maiA (L2Y97_04235).
(5) 4-Fumarylacetoacetate => Acetoacetate + Fumarate. Reaction R01364.

Further reactions
* Tyramine => 4-Hydroxyphenylacetaldehyde. Tyramine + H2O + Oxygen <=> 4-Hydroxyphenylacetaldehyde + Ammonia + Hydrogen peroxide (R02382, EC 1.4.3.4). Catalysed by monoamine oxidase: L2Y97_00425, L2Y97_17525.
* Dopamine => 3,4-Dihydroxyphenylacetaldehyde. Dopamine + H2O + Oxygen <=> 3,4-Dihydroxyphenylacetaldehyde + Ammonia + Hydrogen peroxide (R04300, EC 1.4.3.4). Catalysed by monoamine oxidase: L2Y97_00425, L2Y97_17525.
* 3-Methoxytyramine => 3-Methoxy-4-hydroxyphenylacetaldehyde. 3-Methoxytyramine + H2O + Oxygen <=> 3-Methoxy-4-hydroxyphenylacetaldehyde + Hydrogen peroxide + Ammonia (R04890, EC 1.4.3.4). Catalysed by monoamine oxidase: L2Y97_00425, L2Y97_17525.
* L-Noradrenaline => 3,4-Dihydroxymandelaldehyde. L-Noradrenaline + H2O + Oxygen <=> 3,4-Dihydroxymandelaldehyde + Ammonia + Hydrogen peroxide (R02532, EC 1.4.3.4). Catalysed by monoamine oxidase: L2Y97_00425, L2Y97_17525.
* L-Normetanephrine => 3-Methoxy-4-hydroxyphenylglycolaldehyde. L-Normetanephrine + H2O + Oxygen <=> 3-Methoxy-4-hydroxyphenylglycolaldehyde + Ammonia + Hydrogen peroxide (R04893, EC 1.4.3.4). Catalysed by monoamine oxidase: L2Y97_00425, L2Y97_17525.
* L-Adrenaline => 3,4-Dihydroxymandelaldehyde. L-Adrenaline + H2O + Oxygen <=> 3,4-Dihydroxymandelaldehyde + Methylamine + Hydrogen peroxide (R02919, EC 1.4.3.4). Catalysed by monoamine oxidase: L2Y97_00425, L2Y97_17525.
* L-Metanephrine => 3-Methoxy-4-hydroxyphenylglycolaldehyde. L-Metanephrine + H2O + Oxygen <=> 3-Methoxy-4-hydroxyphenylglycolaldehyde + Hydrogen peroxide + Methylamine (R04894, EC 1.4.3.4). Catalysed by monoamine oxidase: L2Y97_00425, L2Y97_17525.
